EMBL GEMs Basilea psittacipulmonis DSM 24701: Pyruvate metabolism
Organism: Basilea psittacipulmonis DSM 24701
4 reactions and 4 genes.
The model file names no subsystems; reactions are grouped by the subsystem or pathway that their identifiers have in BiGG, VMH, KEGG or MetaCyc, so a group may be only a fragment of its pathway.

reaction | equation | compartment | EC | gene rule | PMID
Acetyl-CoA synthetase | Acetate + ATP + Coenzyme A → Acetyl-CoA + AMP + Diphosphate | cytosol | 6.2.1.1 | WP_038501107.1 | -
Succinyl-CoA:acetate CoA transferase | Acetate + Succinyl-CoA ⇌ Acetyl-CoA + Succinate | cytosol | 2.8.3.18 | WP_038500439.1 | -
(S)-Malate:(acceptor) oxidoreductase | Flavin adenine dinucleotide oxidized + L-Malate → Flavin adenine dinucleotide reduced + Oxaloacetate | cytosol | 1.1.5.4 | WP_051918987.1 | -
D-lactate dehydrogenase | D-Lactate + Nicotinamide adenine dinucleotide ⇌ H+ + Nicotinamide adenine dinucleotide - reduced + Pyruvate | cytosol | 1.1.1.28 | WP_038500142.1 | -